Others in Ochrobactrum anthropi CTS 325
Subsystem of AGORA2 Ochrobactrum anthropi CTS 325, a genome-scale metabolic model of Ochrobactrum anthropi CTS 325, version 2.01. It holds 5 reactions and 7 genes.
Reactions are grouped by the subsystem they have in other AGORA2 strains.

- L-Arginyl-Protein + H2O + H+ <=> Ammonium + Protein L-citrulline in the cytoplasm. Protein arginine iminohydrolase, encoded by Q7K_RS0105120 or WP_010658447.1.
- Protein-Glutamine + H2O <=> Ammonium + Protein glutamate in the cytoplasm. Protein glutamine amidohydrolase, encoded by Q7K_RS0104665.
- NADP+ + Protein dithiol <=> H+ + NADPH + Protein disulfide in the cytoplasm. NADPH protein-disulfide oxidoreductase, encoded by Q7K_RS0104310.
- ATP + Dephospho-CoA + H+ <=> Adenine + 2-(5-triphosphoribosyl)-3-dephospho-CoA in the cytoplasm. triphosphoribosyl-dephospho-CoA synthase, encoded by WP_036563629.1 or Q7K_RS0109960.
- H2O + Peptide-L-methionine + Oxidized thioredoxin <=> Peptide-L-methionine (R)-S-oxide + Reduced thioredoxin in the cytoplasm. Peptide-methionine thioredoxin-disulfide S-oxidoreductase, encoded by Q7K_RS0105705.